# Cell division > DNA replication > preinitiation > origin recognition complex > component ORC2

Organism: Solanum lycopersicum
Source: MapMan bin assignment (MapMan store resource 539)

Genes assigned to this bin (1):
- LOC101247031 (origin of replication complex subunit 2)

Identifier: 13.1.1.1.2
Parent bin: Cell division > DNA replication > preinitiation > origin recognition complex
